MapMan bin: Cell division > cell cycle organisation > metaphase to anaphase transition > Anaphase-Promoting Complex/Cyclosome (APC/C)-dependent ubiquitination > APC/C E3 ubiquitin protein ligase complex
Species: Physcomitrium patens
Database: MapMan bin assignment (MapMan store resource 542)
Identifier: 13.2.4.1.1
Parent bin: Cell division > cell cycle organisation > metaphase to anaphase transition > Anaphase-Promoting Complex/Cyclosome (APC/C)-dependent ubiquitination
Child terms with annotated genes: Cell division > cell cycle organisation > metaphase to anaphase transition > Anaphase-Promoting Complex/Cyclosome (APC/C)-dependent ubiquitination > APC/C E3 ubiquitin protein ligase complex > platform subcomplex (3); Cell division > cell cycle organisation > metaphase to anaphase transition > Anaphase-Promoting Complex/Cyclosome (APC/C)-dependent ubiquitination > APC/C E3 ubiquitin protein ligase complex > arc lamp subcomplex (5); Cell division > cell cycle organisation > metaphase to anaphase transition > Anaphase-Promoting Complex/Cyclosome (APC/C)-dependent ubiquitination > APC/C E3 ubiquitin protein ligase complex > catalytic core subcomplex (4)

Cell division > cell cycle organisation > metaphase to anaphase transition > Anaphase-Promoting Complex/Cyclosome (APC/C)-dependent ubiquitination > APC/C E3 ubiquitin protein ligase complex > platform subcomplex (3):
pp3c19_17530v3.1, pp3c11_19460v3.1, pp3c3_33140v3.1

Cell division > cell cycle organisation > metaphase to anaphase transition > Anaphase-Promoting Complex/Cyclosome (APC/C)-dependent ubiquitination > APC/C E3 ubiquitin protein ligase complex > arc lamp subcomplex (5):
- pp3c11_17870v3.1
- pp3c11_22970v3.1
- pp3c16_8790v3.1
- pp3c23_6980v3.1
- pp3c7_3760v3.1

Cell division > cell cycle organisation > metaphase to anaphase transition > Anaphase-Promoting Complex/Cyclosome (APC/C)-dependent ubiquitination > APC/C E3 ubiquitin protein ligase complex > catalytic core subcomplex (4):
- pp3c12_19260v3.1
- pp3c11_26540v3.1
- pp3c11_22070v3.1
- pp3c7_6320v3.1
